Clusters of the STRING functional association network
Organism: Streptomyces olivochromogenes

Mixed, incl. Lon protease, N-terminal domain, and Aminoacyl-tRNA editing domain: KUN47961.1 (aminoacyl-tRNA deacylase); KUN47962.1 (ATP-dependent protease); KUN48276.1 (Hypothetical protein); KUN47963.1 (Oxidoreductase); KUN47967.1 (Amidotransferase); KUN47970.1 (Hypothetical protein); KUN47972.1 (ArsR family transcriptional regulator); KUN47973.1 (MFS transporter)
Mixed, incl. Cellular response to hypoxia, and Lipoprotein metabolic process: KUN47974.1 (Hypothetical protein); KUN47976.1 (Hypothetical protein); KUN47977.1 (Hypothetical protein); KUN47978.1 (Hypothetical protein); lgt1 (Prolipoprotein diacylglyceryl transferase); KUN45923.1 (Serine hydrolase)
Mixed, incl. Polyketide synthase, phosphopantetheine-binding domain, and MbtH-like domain: KUN46421.1 (Non-ribosomal peptide synthetase); KUN45298.1 (Hypothetical protein); KUN45299.1 (Protein mbtH); KUN45311.1 (Hypothetical protein); KUN45320.1 (Hypothetical protein); KUN44581.1 (Hypothetical protein); KUN44700.1 (Peptide synthetase); KUN44701.1 (Polyketide synthase); KUN44702.1 (Polyketide synthase); KUN44083.1 (Non-ribosomal peptide synthetase); KUN43411.1 (Erythronolide synthase); KUN43599.1 (Beta-ketoacyl synthase); KUN40810.1 (Non-ribosomal peptide synthetase); mbtH_1 (Protein mbtH); KUN40624.1 (Hypothetical protein); KUN40625.1 (Thioesterase); KUN40627.1 (Peptide synthetase); KUN40628.1 (6-deoxyerythronolide-B synthase); KUN39667.1 (DNA-binding protein); KUN37536.1 (Hypothetical protein); KUN37541.1 (Hypothetical protein); pksL (Hypothetical protein); KUN37596.1 (Hypothetical protein); dhbB (Phosphopantetheine attachment domain protein); dhbF (Non-ribosomal peptide synthetase); KUN33363.1 (Hypothetical protein); ppsD (Hypothetical protein); mbtH_2 (Antibiotic synthesis protein MbtH); KUN32858.1 (Hypothetical protein)
Mixed, incl. NusB family, and Creatinase, N-terminal: KUN47581.1 (Hypothetical protein); KUN47582.1 (Hypothetical protein); alaS (alanine--tRNA ligase); KUN47725.1 (Holliday junction resolvase); KUN47590.1 (X-Pro dipeptidase); nusB (N utilization substance protein B)
Polyketide synthase, phosphopantetheine-binding domain, and MbtH-like domain: KUN46421.1 (Non-ribosomal peptide synthetase); KUN45299.1 (Protein mbtH); KUN45311.1 (Hypothetical protein); KUN45320.1 (Hypothetical protein); KUN44700.1 (Peptide synthetase); KUN44701.1 (Polyketide synthase); KUN44702.1 (Polyketide synthase); KUN44083.1 (Non-ribosomal peptide synthetase); KUN43411.1 (Erythronolide synthase); KUN43599.1 (Beta-ketoacyl synthase); KUN40810.1 (Non-ribosomal peptide synthetase); mbtH_1 (Protein mbtH); KUN40624.1 (Hypothetical protein); KUN40625.1 (Thioesterase); KUN40628.1 (6-deoxyerythronolide-B synthase); KUN39667.1 (DNA-binding protein); KUN37536.1 (Hypothetical protein); pksL (Hypothetical protein); KUN37596.1 (Hypothetical protein); dhbB (Phosphopantetheine attachment domain protein); dhbF (Non-ribosomal peptide synthetase); ppsD (Hypothetical protein); mbtH_2 (Antibiotic synthesis protein MbtH); KUN32858.1 (Hypothetical protein)
Mixed, incl. NADH:flavin oxidoreductase/NADH oxidase, N-terminal, and CoA-ligase activity: KUN47101.1 (Heme oxygenase); KUN47102.1 (Hypothetical protein); fadD22 (acyl-CoA synthase); KUN47104.1 (Long-chain acyl-CoA synthetase); KUN47106.1 (Aminotransferase class IV); KUN44938.1 (Cold-shock protein); KUN44940.1 (1,2-oxophytodienoate reductase); KUN44629.1 (Oxidoreductase); KUN43725.1 (Catalyzes the conversion of salicylyl-CoA to gentisyl-CoA); KUN43726.1 (PaaX family transcriptional regulator); KUN43728.1 (Enamine deaminase RidA); KUN43163.1 (MerR family transcriptional regulator); KUN43164.1 (1,2-oxophytodienoate reductase); KUN42697.1 (FAD-binding monooxygenase); KUN42134.1 (Alkene reductase); KUN37905.1 (2,4-dienoyl-CoA reductase); KUN37906.1 (TetR family transcriptional regulator); AQJ27_49470 (Alkene reductase); KUN33578.1 (Hypothetical protein); KUN33555.1 (1,2-oxophytodienoate reductase); nemA (1,2-oxophytodienoate reductase); KUN32854.1 (1,2-oxophytodienoate reductase)
NADH:flavin oxidoreductase / NADH oxidase family, and Cold shock, CspA: KUN44938.1 (Cold-shock protein); KUN44940.1 (1,2-oxophytodienoate reductase); KUN43163.1 (MerR family transcriptional regulator); KUN43164.1 (1,2-oxophytodienoate reductase); KUN42134.1 (Alkene reductase); KUN37905.1 (2,4-dienoyl-CoA reductase); KUN37906.1 (TetR family transcriptional regulator); AQJ27_49470 (Alkene reductase); KUN33578.1 (Hypothetical protein); KUN33555.1 (1,2-oxophytodienoate reductase); nemA (1,2-oxophytodienoate reductase); KUN32854.1 (1,2-oxophytodienoate reductase)
NADH:flavin oxidoreductase / NADH oxidase family: KUN44940.1 (1,2-oxophytodienoate reductase); KUN42134.1 (Alkene reductase); AQJ27_49470 (Alkene reductase); KUN33578.1 (Hypothetical protein); KUN33555.1 (1,2-oxophytodienoate reductase); nemA (1,2-oxophytodienoate reductase); KUN32854.1 (1,2-oxophytodienoate reductase)
Polyketide synthase, phosphopantetheine-binding domain, and MbtH-like domain: KUN46421.1 (Non-ribosomal peptide synthetase); KUN45311.1 (Hypothetical protein); KUN44700.1 (Peptide synthetase); KUN44701.1 (Polyketide synthase); KUN44702.1 (Polyketide synthase); KUN44083.1 (Non-ribosomal peptide synthetase); KUN43411.1 (Erythronolide synthase); KUN43599.1 (Beta-ketoacyl synthase); mbtH_1 (Protein mbtH); KUN39667.1 (DNA-binding protein); KUN37536.1 (Hypothetical protein); pksL (Hypothetical protein); KUN37596.1 (Hypothetical protein); dhbB (Phosphopantetheine attachment domain protein); dhbF (Non-ribosomal peptide synthetase); ppsD (Hypothetical protein); mbtH_2 (Antibiotic synthesis protein MbtH); KUN32858.1 (Hypothetical protein)
Mixed, incl. NADPH dehydrogenase YqjM-like, and PaaX-like protein: fadD22 (acyl-CoA synthase); KUN44629.1 (Oxidoreductase); KUN43725.1 (Catalyzes the conversion of salicylyl-CoA to gentisyl-CoA); KUN43726.1 (PaaX family transcriptional regulator); KUN43728.1 (Enamine deaminase RidA); KUN42697.1 (FAD-binding monooxygenase)
Mixed, incl. This enzymatic domain is part of bacterial polyketide synthases and catalyses the first step in the reductive modification of the beta-carbonyl centres in the growing polyketide chain. It uses NADPH to reduce the keto group to a hydroxy group., and Thioester reductase-like domain: KUN44701.1 (Polyketide synthase); KUN44702.1 (Polyketide synthase); KUN44083.1 (Non-ribosomal peptide synthetase); KUN43411.1 (Erythronolide synthase); KUN43599.1 (Beta-ketoacyl synthase); KUN39667.1 (DNA-binding protein); pksL (Hypothetical protein); KUN37596.1 (Hypothetical protein); dhbB (Phosphopantetheine attachment domain protein); dhbF (Non-ribosomal peptide synthetase); ppsD (Hypothetical protein)
This enzymatic domain is part of bacterial polyketide synthases and catalyses the first step in the reductive modification of the beta-carbonyl centres in the growing polyketide chain. It uses NADPH to reduce the keto group to a hydroxy group., and Thioester reductase-like domain: KUN43411.1 (Erythronolide synthase); KUN37596.1 (Hypothetical protein); dhbB (Phosphopantetheine attachment domain protein); dhbF (Non-ribosomal peptide synthetase); ppsD (Hypothetical protein)
Structural constituent of ribosome: rpmF2 (50S ribosomal protein L32); KUN49171.1 (GTP-binding protein); rpmJ2 (50S ribosomal protein L36); rpmE2-2_1 (50S ribosomal protein L31); rpmG3 (50S ribosomal protein L33); rpmI (50S ribosomal protein L35); rplT (50S ribosomal protein L20); efp (Elongation factor P); rpsI (30S ribosomal protein S9); rplQ (50S ribosomal protein L17); rpsM (30S ribosomal protein S13); rpmJ (50S ribosomal protein L36); rplO (50S ribosomal protein L15); rpmD (50S ribosomal protein L30); rpsN (30S ribosomal protein S14); rplE (50S ribosomal protein L5); rpmC (50S ribosomal protein L29); rplP (50S ribosomal protein L16); rpsC (30S ribosomal protein S3); rplV (50S ribosomal protein L22); rplC (50S ribosomal protein L3); tuf1 (Elongation factor Tu); fusA (Elongation factor G); rspG (30S ribosomal protein S7); rplL (50S ribosomal protein L7); rplJ (50S ribosomal protein L10); rpmG2 (50S ribosomal protein L33); rpmE (50S ribosomal protein L31); rpsT (30S ribosomal protein S20); rpmA (50S ribosomal protein L27); rplU (50S ribosomal protein L21); rpmB1 (50S ribosomal protein L28); rpmF1 (50S ribosomal protein L32); rpsP (30S ribosomal protein S16); rplS (50S ribosomal protein L19); frr (Ribosome-recycling factor); rpmE2-1 (50S ribosomal protein L31); rpsR2 (30S ribosomal protein S18); rpmG1 (50S ribosomal protein L33); rpmB2 (50S ribosomal protein L28); rpsN-2 (30S ribosomal protein S14); rplL-2 (Hypothetical protein); rplY (50S ribosomal protein L25); rpmH (50S ribosomal protein L34); rpsF (30S ribosomal protein S6); rpsR1 (30S ribosomal protein S18); rplI (50S ribosomal protein L9); smpB (SsrA-binding protein); prfB (Peptide chain release factor 2)
Structural constituent of ribosome: rpmF2 (50S ribosomal protein L32); rpmJ2 (50S ribosomal protein L36); rpmI (50S ribosomal protein L35); rplT (50S ribosomal protein L20); efp (Elongation factor P); rpsI (30S ribosomal protein S9); rplQ (50S ribosomal protein L17); rpsM (30S ribosomal protein S13); rpmJ (50S ribosomal protein L36); rplO (50S ribosomal protein L15); rpmD (50S ribosomal protein L30); rpsN (30S ribosomal protein S14); rplE (50S ribosomal protein L5); rpmC (50S ribosomal protein L29); rplP (50S ribosomal protein L16); rpsC (30S ribosomal protein S3); rplV (50S ribosomal protein L22); rplC (50S ribosomal protein L3); tuf1 (Elongation factor Tu); fusA (Elongation factor G); rspG (30S ribosomal protein S7); rplL (50S ribosomal protein L7); rplJ (50S ribosomal protein L10); rpmG2 (50S ribosomal protein L33); rpmE (50S ribosomal protein L31); rpsT (30S ribosomal protein S20); rpmA (50S ribosomal protein L27); rplU (50S ribosomal protein L21); rpmB1 (50S ribosomal protein L28); rpmF1 (50S ribosomal protein L32); rpsP (30S ribosomal protein S16); rplS (50S ribosomal protein L19); rpmE2-1 (50S ribosomal protein L31); rpsR2 (30S ribosomal protein S18); rpmG1 (50S ribosomal protein L33); rpmB2 (50S ribosomal protein L28); rpsN-2 (30S ribosomal protein S14); rplL-2 (Hypothetical protein); rplY (50S ribosomal protein L25); rpmH (50S ribosomal protein L34); rpsF (30S ribosomal protein S6); rpsR1 (30S ribosomal protein S18); rplI (50S ribosomal protein L9)
Structural constituent of ribosome: rpmI (50S ribosomal protein L35); rplT (50S ribosomal protein L20); efp (Elongation factor P); rpsI (30S ribosomal protein S9); rplQ (50S ribosomal protein L17); rpsM (30S ribosomal protein S13); rpmJ (50S ribosomal protein L36); rplO (50S ribosomal protein L15); rpmD (50S ribosomal protein L30); rpsN (30S ribosomal protein S14); rplE (50S ribosomal protein L5); rpmC (50S ribosomal protein L29); rplP (50S ribosomal protein L16); rpsC (30S ribosomal protein S3); rplV (50S ribosomal protein L22); rplC (50S ribosomal protein L3); rspG (30S ribosomal protein S7); rplL (50S ribosomal protein L7); rplJ (50S ribosomal protein L10); rpmG2 (50S ribosomal protein L33); rpmE (50S ribosomal protein L31); rpsT (30S ribosomal protein S20); rpmA (50S ribosomal protein L27); rplU (50S ribosomal protein L21); rpmB1 (50S ribosomal protein L28); rpmF1 (50S ribosomal protein L32); rpsP (30S ribosomal protein S16); rplS (50S ribosomal protein L19); rplY (50S ribosomal protein L25); rpmH (50S ribosomal protein L34); rpsF (30S ribosomal protein S6); rpsR1 (30S ribosomal protein S18); rplI (50S ribosomal protein L9)
Structural constituent of ribosome: rpmI (50S ribosomal protein L35); rplT (50S ribosomal protein L20); rplQ (50S ribosomal protein L17); rpsM (30S ribosomal protein S13); rpmJ (50S ribosomal protein L36); rplO (50S ribosomal protein L15); rpmD (50S ribosomal protein L30); rpsN (30S ribosomal protein S14); rplE (50S ribosomal protein L5); rplP (50S ribosomal protein L16); rpsC (30S ribosomal protein S3); rplC (50S ribosomal protein L3); rspG (30S ribosomal protein S7); rplL (50S ribosomal protein L7); rplJ (50S ribosomal protein L10); rpmG2 (50S ribosomal protein L33); rpmE (50S ribosomal protein L31); rpsT (30S ribosomal protein S20); rpmA (50S ribosomal protein L27); rplU (50S ribosomal protein L21); rpmB1 (50S ribosomal protein L28); rpsP (30S ribosomal protein S16); rplS (50S ribosomal protein L19); rplY (50S ribosomal protein L25); rpmH (50S ribosomal protein L34); rpsF (30S ribosomal protein S6); rpsR1 (30S ribosomal protein S18); rplI (50S ribosomal protein L9)
Structural constituent of ribosome: rpmI (50S ribosomal protein L35); rplQ (50S ribosomal protein L17); rpsM (30S ribosomal protein S13); rpmJ (50S ribosomal protein L36); rplO (50S ribosomal protein L15); rpmD (50S ribosomal protein L30); rpsN (30S ribosomal protein S14); rpsC (30S ribosomal protein S3); rplC (50S ribosomal protein L3); rspG (30S ribosomal protein S7); rpmG2 (50S ribosomal protein L33); rpmE (50S ribosomal protein L31); rpsT (30S ribosomal protein S20); rplU (50S ribosomal protein L21); rpmB1 (50S ribosomal protein L28); rpsP (30S ribosomal protein S16); rplY (50S ribosomal protein L25); rpmH (50S ribosomal protein L34); rplI (50S ribosomal protein L9)
Large ribosomal subunit, and Ribosomal protein L7/L12, C-terminal: rplT (50S ribosomal protein L20); rplE (50S ribosomal protein L5); rplP (50S ribosomal protein L16); rplL (50S ribosomal protein L7); rplJ (50S ribosomal protein L10); rpmA (50S ribosomal protein L27)
Zinc-binding ribosomal protein, and Ribosomal protein S18: rpmF2 (50S ribosomal protein L32); rpsR2 (30S ribosomal protein S18); rpmG1 (50S ribosomal protein L33); rpmB2 (50S ribosomal protein L28); rpsN-2 (30S ribosomal protein S14)
rRNA binding, and SecY: rpsD (30S ribosomal protein S4); KUN47602.1 (30S ribosomal protein S13); rplM (50S ribosomal protein L13); infA (Translation initiation factor IF-1); secY (Preprotein translocase subunit SecY); rpsE (30S ribosomal protein S5); rplR (50S ribosomal protein L18); rplF (50S ribosomal protein L6); rpsH (30S ribosomal protein S8); rplX (50S ribosomal protein L24); rplN (50S ribosomal protein L14); rpsQ (30S ribosomal protein S17); rplB (50S ribosomal protein L2); rplW (50S ribosomal protein L23); rplD (50S ribosomal protein L4); rpsJ (30S ribosomal protein S10); rpsL (30S ribosomal protein S12); rplA (50S ribosomal protein L1); rplK (50S ribosomal protein L11); KUN45907.1 (Phosphoribosyltransferase); gltX (glutamate--tRNA ligase); rpsB (30S ribosomal protein S2); rpsO (30S ribosomal protein S15); fusA-2 (Elongation factor G); KUN43076.1 (Transcriptional regulator)
rRNA-binding, and Ribosomal protein S13-like, H2TH: rpsD (30S ribosomal protein S4); KUN47602.1 (30S ribosomal protein S13); rplM (50S ribosomal protein L13); infA (Translation initiation factor IF-1); rpsE (30S ribosomal protein S5); rpsH (30S ribosomal protein S8); rplX (50S ribosomal protein L24); rplN (50S ribosomal protein L14); rpsQ (30S ribosomal protein S17); rplB (50S ribosomal protein L2); rplW (50S ribosomal protein L23); rplD (50S ribosomal protein L4); rpsJ (30S ribosomal protein S10); rpsL (30S ribosomal protein S12); rplA (50S ribosomal protein L1); rplK (50S ribosomal protein L11); KUN45907.1 (Phosphoribosyltransferase); rpsB (30S ribosomal protein S2); rpsO (30S ribosomal protein S15)
rRNA-binding, and Negative regulation of translation: rplM (50S ribosomal protein L13); rpsE (30S ribosomal protein S5); rplX (50S ribosomal protein L24); rplN (50S ribosomal protein L14); rplB (50S ribosomal protein L2); rplW (50S ribosomal protein L23); rplD (50S ribosomal protein L4); rpsL (30S ribosomal protein S12); rplA (50S ribosomal protein L1); rplK (50S ribosomal protein L11); KUN45907.1 (Phosphoribosyltransferase); rpsB (30S ribosomal protein S2); rpsO (30S ribosomal protein S15)
Small ribosomal subunit, and Initiation factor: rpsD (30S ribosomal protein S4); KUN47602.1 (30S ribosomal protein S13); infA (Translation initiation factor IF-1); rpsH (30S ribosomal protein S8); rpsQ (30S ribosomal protein S17); rpsJ (30S ribosomal protein S10)
N-(5-amino-5-carboxypentanoyl)-L-cysteinyl-D-valine synthase activity, and MbtH-like domain: KUN45311.1 (Hypothetical protein); KUN44700.1 (Peptide synthetase); mbtH_1 (Protein mbtH); KUN37536.1 (Hypothetical protein); mbtH_2 (Antibiotic synthesis protein MbtH); KUN32858.1 (Hypothetical protein)
threonyl-tRNA aminoacylation, and GTP metabolic process: thrS (threonine--tRNA ligase); KUN44921.1 (Peptide chain release factor 1); KUN43674.1 (threonine--tRNA ligase); KUN34628.1 (Hypothetical protein); KUN33791.1 (Hypothetical protein)
Transcription termination, and Ribosomal small subunit assembly: nusG (Transcription termination/antitermination protein NusG); rho_1 (Transcription termination factor Rho); rimP (Ribosome maturation protein RimP); nusA (Transcription elongation factor NusA); rho_2 (Transcription termination factor Rho); KUN33472.1 (Hypothetical protein)
ATP synthesis: atpB (ATP synthase F0F1 subunit A); atpE (ATP synthase subunit C); atpF_2 (ATP synthase F0F1 subunit B); atpH (ATP synthase F0F1 subunit delta); atpA (ATP synthase subunit alpha); atpD (ATP synthase subunit beta); atpC (ATP synthase subunit epsilon)
Protein targeting, and 60Kd inner membrane protein: secG (Preprotein translocase subunit SecG); KUN47565.1 (Preprotein translocase, YajC subunit); secD (Preprotein translocase subunit SecD); secF (Preprotein translocase subunit SecF); secE (Preprotein translocase subunit SecE); ftsY (Signal recognition particle-docking protein FtsY); ffh (Signal recognition particle); secA (Preprotein translocase subunit SecA); secY-2 (Hypothetical protein); secA-2 (Preprotein translocase subunit SecA); KUN40673.1 (Hypothetical protein)
Protein targeting: secG (Preprotein translocase subunit SecG); secE (Preprotein translocase subunit SecE); ftsY (Signal recognition particle-docking protein FtsY); ffh (Signal recognition particle); secY-2 (Hypothetical protein); secA-2 (Preprotein translocase subunit SecA)
PUA domain superfamily, and Translation initiation factor activity: KUN45556.1 (Hypothetical protein); infB (Translation initiation factor IF-2); KUN45558.1 (Hypothetical protein); rbfA (Ribosome-binding factor A); truB (tRNA pseudouridine synthase B)
Mixed, incl. PEBP-like superfamily, and Replication initiator protein: KUN48266.1 (Hypothetical protein); KUN45677.1 (Superoxide dismutase); rnc (Ribonuclease III); KUN44376.1 (Hypothetical protein); KUN44195.1 (Hypothetical protein); KUN43537.1 (Tat pathway signal sequence domain protein); KUN42843.1 (FAD-containing monooxygenase EthA); KUN40846.1 (Hypothetical protein); KUN39809.1 (Alpha-xylosidase); KUN33100.1 (Oxidoreductase)
PEBP-like superfamily, and mRNA processing: KUN48266.1 (Hypothetical protein); KUN45677.1 (Superoxide dismutase); rnc (Ribonuclease III); KUN43537.1 (Tat pathway signal sequence domain protein); KUN40846.1 (Hypothetical protein)
Aminoacyl-tRNA synthetase, class Ia, anticodon-binding, and Aminoacyl-tRNA synthetase, class II: lysS (lysine--tRNA ligase); ileS (isoleucine--tRNA ligase); hisS (histidine--tRNA ligase); argS (arginyl-tRNA synthetase); KUN46448.1 (Hypothetical protein); leuS (leucine--tRNA ligase); valS (valine--tRNA ligase); proS_2 (proline--tRNA ligase); proS_1 (proline--tRNA ligase); aspS (aspartyl-tRNA synthetase); metG (methionine--tRNA ligase)
Aminoacyl-tRNA synthetase, class Ia, anticodon-binding: ileS (isoleucine--tRNA ligase); argS (arginyl-tRNA synthetase); leuS (leucine--tRNA ligase); proS_2 (proline--tRNA ligase); metG (methionine--tRNA ligase)
Mixed, incl. DEAD/DEAH box helicase domain, and SpoU rRNA Methylase family: KUN48417.1 (Ribonuclease II); KUN47950.1 (RNA pseudouridine synthase); hrpB (ATP-dependent helicase); rpsA (30S ribosomal protein S1); KUN47401.1 (Pseudouridylate synthase); KUN47471.1 (RNA methyltransferase); KUN47529.1 (rRNA methyltransferase); KUN47571.1 (Peptidylprolyl isomerase); nnrE (Bifunctional ADP-dependent (S)-NAD(P)H-hydrate dehydratase/NAD(P)H-hyd); KUN47205.1 (Peptidylprolyl isomerase); KUN46606.1 (DEAD/DEAH box helicase); KUN46284.1 (DEAD/DEAH box helicase); rsfS (Ribosome-associated protein IOJAP); obgE (GTPase CgtA); KUN45212.1 (Hypothetical protein); KUN44881.1 (RNA methyltransferase); KUN44926.1 (Carbohydrate-binding protein); KUN44563.1 (RNA helicase); KUN43655.1 (3'-5' exonuclease); KUN43157.1 (Hydrolase); KUN43075.1 (Cyclophilin); KUN43012.1 (ATP-dependent RNA helicase HrpA); KUN43018.1 (RNA helicase); KUN42651.1 (GDP-mannose pyrophosphatase); rph (Ribonuclease PH); KUN38989.1 (Hypothetical protein); KUN38995.1 (Metal-binding protein); KUN38996.1 (Hypothetical protein); ppiB (Peptidylprolyl isomerase); KUN35335.1 (rRNA methyltransferase); KUN33231.1 (DEAD/DEAH box helicase)
Mixed, incl. DEAD/DEAH box helicase domain, and SpoU rRNA Methylase family: KUN48417.1 (Ribonuclease II); KUN47950.1 (RNA pseudouridine synthase); hrpB (ATP-dependent helicase); rpsA (30S ribosomal protein S1); KUN47401.1 (Pseudouridylate synthase); KUN47471.1 (RNA methyltransferase); KUN47529.1 (rRNA methyltransferase); KUN47571.1 (Peptidylprolyl isomerase); KUN47205.1 (Peptidylprolyl isomerase); KUN46284.1 (DEAD/DEAH box helicase); rsfS (Ribosome-associated protein IOJAP); obgE (GTPase CgtA); KUN45212.1 (Hypothetical protein); KUN44881.1 (RNA methyltransferase); KUN44926.1 (Carbohydrate-binding protein); KUN44563.1 (RNA helicase); KUN43655.1 (3'-5' exonuclease); KUN43075.1 (Cyclophilin); KUN43012.1 (ATP-dependent RNA helicase HrpA); KUN43018.1 (RNA helicase); rph (Ribonuclease PH); KUN38989.1 (Hypothetical protein); ppiB (Peptidylprolyl isomerase); KUN35335.1 (rRNA methyltransferase); KUN33231.1 (DEAD/DEAH box helicase)
Mixed, incl. SpoU rRNA Methylase family, and RNA pseudouridylate synthase: KUN47950.1 (RNA pseudouridine synthase); KUN47401.1 (Pseudouridylate synthase); KUN47471.1 (RNA methyltransferase); KUN47529.1 (rRNA methyltransferase); KUN46284.1 (DEAD/DEAH box helicase); rsfS (Ribosome-associated protein IOJAP); obgE (GTPase CgtA); KUN45212.1 (Hypothetical protein); KUN44881.1 (RNA methyltransferase); KUN43075.1 (Cyclophilin); KUN38989.1 (Hypothetical protein); ppiB (Peptidylprolyl isomerase)
Mixed, incl. RNA 2-O ribose methyltransferase substrate binding, and RNA pseudouridylate synthase: KUN47950.1 (RNA pseudouridine synthase); KUN47471.1 (RNA methyltransferase); KUN46284.1 (DEAD/DEAH box helicase); rsfS (Ribosome-associated protein IOJAP); obgE (GTPase CgtA); KUN44881.1 (RNA methyltransferase); KUN43075.1 (Cyclophilin)
DEAD/DEAH box helicase domain, and Cyclophilin type peptidyl-prolyl cis-trans isomerase/CLD: KUN48417.1 (Ribonuclease II); hrpB (ATP-dependent helicase); rpsA (30S ribosomal protein S1); KUN47571.1 (Peptidylprolyl isomerase); KUN47205.1 (Peptidylprolyl isomerase); KUN44563.1 (RNA helicase); KUN43655.1 (3'-5' exonuclease); KUN43012.1 (ATP-dependent RNA helicase HrpA); KUN43018.1 (RNA helicase); rph (Ribonuclease PH); KUN33231.1 (DEAD/DEAH box helicase)
Mixed, incl. 3-5 exonuclease, and Helicase-associated domain: KUN48417.1 (Ribonuclease II); hrpB (ATP-dependent helicase); rpsA (30S ribosomal protein S1); KUN43655.1 (3'-5' exonuclease); KUN43018.1 (RNA helicase); rph (Ribonuclease PH)
